Fatty acid beta-oxidation in Zemynaea arenosa

Class: Lipid metabolism. Proteins placed by automatic annotation (unreviewed entries).

Member: 3-hydroxyacyl-CoA dehydrogenase (EC 1.1.1.35). Genes: E4L96_21275 (A0A4Y9RQ63), E4L96_14265 (A0A4Y9SBG6)
  a (3S)-3-hydroxyacyl-CoA + NAD(+) = a 3-oxoacyl-CoA + NADH + H(+) [RHEA:22432]
